# WNT4
Organism: Canis lupus familiaris

Receptors in cell-cell communication lists:
- FZD1: listed by ConnectomeDB2025; inferred from the human pair; PMID 31216173
- FZD2: listed by ConnectomeDB2025; inferred from the human pair; PMID 25605717, 31216173
- FZD4: listed by ConnectomeDB2025; inferred from the human pair; PMID 25605717
- FZD5: listed by ConnectomeDB2025; inferred from the human pair; PMID 25605717
- FZD6 (Frizzled-6): listed by ConnectomeDB2025; inferred from the human pair; PMID 15265686, 21541287, 24873871, 31216173
- FZD7: listed by ConnectomeDB2025; inferred from the human pair; PMID 25605717
- FZD8: listed by ConnectomeDB2025; inferred from the human pair; PMID 25605717
- LRP5: listed by ConnectomeDB2025; inferred from the human pair; PMID 31216173
- LRP6: listed by ConnectomeDB2025; inferred from the human pair; PMID 31216173